Organism: Flaviramulus BrNp1-15, genome GCF_022259695.1 (Bacteroidota); 7 of 9 orthologous groups of one pathway present.

- FolE, GTP cyclohydrolase I (COG0302; EC 3.5.4.16): MBM09_RS06610 (WP_238676059.1, 195 aa), MBM09_RS11875 (WP_238673946.1, 231 aa), MBM09_RS13040 (WP_238674159.1, 225 aa)
  GTP + H2O = 7,8-dihydroneopterin 3'-triphosphate + formate + H(+)
- NIF3, GTP cyclohydrolase II (COG0327; EC 3.5.4.16): MBM09_RS05790 (WP_238675899.1, 364 aa)
  GTP + H2O = 7,8-dihydroneopterin 3'-triphosphate + formate + H(+)
- FolB, Dihydroneopterin aldolase (COG1539; EC 4.1.2.25): MBM09_RS01770 (WP_238675132.1, 120 aa)
  7,8-dihydroneopterin = 6-hydroxymethyl-7,8-dihydropterin + glycolaldehyde
- FolK, 7,8-dihydro-6-hydroxymethylpterin-pyrophosphokinase (COG0801; EC 2.7.6.3): MBM09_RS15820 (WP_238674710.1, 375 aa)
  6-hydroxymethyl-7,8-dihydropterin + ATP = (7,8-dihydropterin-6-yl)methyl diphosphate + AMP + H(+)
- FolP, Dihydropteroate synthase (COG0294; EC 2.5.1.15): MBM09_RS12940 (WP_238674140.1, 274 aa)
  (7,8-dihydropterin-6-yl)methyl diphosphate + 4-aminobenzoate = 7,8-dihydropteroate + diphosphate
- FolC, Folylpolyglutamate synthase/Dihydrofolate synthase (COG0285; EC 6.3.2.12;EC 6.3.2.17): MBM09_RS04040 (WP_238675575.1, 405 aa)
  7,8-dihydropteroate + L-glutamate + ATP = 7,8-dihydrofolate + ADP + phosphate + H(+); (6S)-5,6,7,8-tetrahydrofolyl-(gamma-L-Glu)(n) + L-glutamate + ATP = (6S)-5,6,7,8-tetrahydrofolyl-(gamma-L-Glu)(n+1) + ADP + phosphate + H(+)
- FolA, Dihydrofolate reductase (COG0262; EC 1.5.1.3): MBM09_RS15735 (WP_238674684.1, 303 aa)
  (6S)-5,6,7,8-tetrahydrofolate + NADP(+) = 7,8-dihydrofolate + NADPH + H(+)
Not found in this genome: FolE2 (COG1469), PhoA (COG1785)

Pathway or system: Folate biosynthesis.
